# Vitamin B6 metabolism - Subtercola sp. PAMC28395
KEGG pathway subt00750
Organism: Subtercola sp. PAMC28395 (Prokaryotes > Bacteria > Actinomycetota > Subtercola)
Genes are placed on KEGG's reference pathway by orthology. The organism may not use every step.
Class: Metabolism > Metabolism of cofactors and vitamins

Reactions:
2-Oxo-3-hydroxy-4-phosphobutanoate <=> O-Phospho-4-hydroxy-L-threonine. O-Phospho-4-hydroxy-L-threonine + 2-Oxoglutarate <=> 2-Oxo-3-hydroxy-4-phosphobutanoate + L-Glutamate (R05085, EC 2.6.1.52). Catalysed by phosphoserine aminotransferase: KPL76_00150.
Pyridoxine phosphate => Pyridoxal phosphate. Pyridoxine phosphate + Oxygen <=> Hydrogen peroxide + Pyridoxal phosphate (R00278, EC 1.4.3.5). Catalysed by pyridoxamine 5'-phosphate oxidase: KPL76_08280, pdxH (KPL76_12670).
D-Ribose 5-phosphate + D-Glyceraldehyde 3-phosphate + L-Glutamine => Pyridoxal phosphate. D-Ribose 5-phosphate + D-Glyceraldehyde 3-phosphate + L-Glutamine <=> Pyridoxal phosphate + L-Glutamate + 3 H2O + Orthophosphate (R10089, EC 4.3.3.6). Catalysed by pyridoxal 5'-phosphate synthase pdxS subunit: pdxS (KPL76_11620); pyridoxal 5'-phosphate synthase pdxT subunit: pdxT (KPL76_11615).
O-Phospho-4-hydroxy-L-threonine => 4-Hydroxy-L-threonine. O-Phospho-4-hydroxy-L-threonine + H2O <=> 4-Hydroxy-L-threonine + Orthophosphate (R05086, EC 4.2.3.1). Catalysed by threonine synthase: KPL76_12770.
Pyridoxine <=> Pyridoxal. Pyridoxine + Oxygen <=> Pyridoxal + Hydrogen peroxide (R01711, EC 1.4.3.5). Catalysed by pyridoxamine 5'-phosphate oxidase: KPL76_08280, pdxH.
Pyridoxamine phosphate => Pyridoxal phosphate. Pyridoxamine phosphate + H2O + Oxygen <=> Pyridoxal phosphate + Ammonia + Hydrogen peroxide (R00277, EC 1.4.3.5). Catalysed by pyridoxamine 5'-phosphate oxidase: KPL76_08280, pdxH.
Pyridoxamine <=> Pyridoxal. Pyridoxamine + H2O + Oxygen <=> Pyridoxal + Ammonia + Hydrogen peroxide (R01710, EC 1.4.3.5). Catalysed by pyridoxamine 5'-phosphate oxidase: KPL76_08280, pdxH.

Modules complete in this genome:
Pyridoxal phosphate biosynthesis, R5P + glyceraldehyde-3P + glutamine => pyridoxal-P (M00916)
